Erythritol degradation in Sagittula stellata E-37

Class: Carbohydrate metabolism. Proteins placed by automatic annotation (unreviewed entries).

Member: L-erythrulose-1-phosphate isomerase (EC 5.3.1.33). Genes: tpiA (SSE37_04230, A3K1M6)
  L-erythrulose 1-phosphate = D-erythrulose 4-phosphate [RHEA:49588]
